Siroheme biosynthesis in Acinetobacter wuhouensis

Class: Porphyrin-containing compound metabolism. Proteins placed by automatic annotation (unreviewed entries).

Sub-pathway: precorrin-2 from uroporphyrinogen III
Step 1 of 1: uroporphyrinogen-III C-methyltransferase (EC 2.1.1.107); sirohydrochlorin ferrochelatase (EC 4.99.1.4); precorrin-2 dehydrogenase (EC 1.3.1.76). Genes: cobA (EXU28_05570, A0A4Q7AI45)
  uroporphyrinogen III + 2 S-adenosyl-L-methionine = precorrin-2 + 2 S-adenosyl-L-homocysteine + H(+) [RHEA:32459]
  siroheme + 2 H(+) = sirohydrochlorin + Fe(2+) [RHEA:24360]
  precorrin-2 + NAD(+) = sirohydrochlorin + NADH + 2 H(+) [RHEA:15613]
